Phytohormone action > gibberellin > biosynthesis
Tarenaya hassleriana, MapMan bin assignment (PLAZA 5.0)

Identifier: 11.6.1
Parent bin: Phytohormone action > gibberellin
Child terms with annotated genes: Phytohormone action > gibberellin > biosynthesis > ent-copalyl diphosphate synthase (1); Phytohormone action > gibberellin > biosynthesis > ent-kaurene synthase (1); Phytohormone action > gibberellin > biosynthesis > ent-kaurene oxidase (1); Phytohormone action > gibberellin > biosynthesis > ent-kaurenoic acid oxidase (2); Phytohormone action > gibberellin > biosynthesis > gibberellin 20-oxidase (7); Phytohormone action > gibberellin > biosynthesis > gibberellin 3-oxidase (4)

Phytohormone action > gibberellin > biosynthesis > ent-copalyl diphosphate synthase (1):
- THA.LOC104801236

Phytohormone action > gibberellin > biosynthesis > ent-kaurene synthase (1):
- THA.LOC104812382

Phytohormone action > gibberellin > biosynthesis > ent-kaurene oxidase (1):
- THA.LOC104826149

Phytohormone action > gibberellin > biosynthesis > ent-kaurenoic acid oxidase (2):
THA.LOC104803409 THA.LOC104806957

Phytohormone action > gibberellin > biosynthesis > gibberellin 20-oxidase (7):
THA.LOC104804476, THA.LOC104808423, THA.LOC104811498, THA.LOC104818267, THA.LOC104827542, THA.LOC104827543, THA.LOC104827544

Phytohormone action > gibberellin > biosynthesis > gibberellin 3-oxidase (4):
THA.LOC104799656, THA.LOC104808214, THA.LOC104812480, THA.LOC104812481
